Pathway: Base excision repair - Shewanella chilikensis
KEGG pathway schk03410
Organism: Shewanella chilikensis (Prokaryotes > Bacteria > other Gammaproteobacteria > Shewanella)
Derived from the reference map by orthology, which does not show that the pathway is active here.
Class: Genetic Information Processing > Replication and repair

Base excision repair (BER) is the predominant DNA damage repair pathway for the processing of small base lesions, derived from oxidation and alkylation damages. BER is normally defined as DNA repair initiated by lesion-specific DNA glycosylases and completed by either of the two sub-pathways: short-patch BER where only one nucleotide is replaced and long-patch BER where 2-13 nucleotides are replaced. Each sub-pathway of BER relies on the formation of protein complexes that assemble at the site of the DNA lesion and facilitate repair in a coordinated fashion. This process of complex formation appears to provide an increase in specificity and efficiency to the BER pathway, thereby facilitating the maintenance of genome integrity by preventing the accumulation of highly toxic repair intermediates.

Genes:
* nth (GII14_13085): endonuclease III [K10773; EC 3.2.2.-, 4.2.99.18]
* GII14_17145: uracil-DNA glycosylase [K03648; EC 3.2.2.27]
* mutY (GII14_16135): A/G-specific adenine glycosylase [K03575; EC 3.2.2.31]
* mutM (GII14_00500): bifunctional DNA-formamidopyrimidine glycosylase/DNA-(apurinic or apyrimidinic site) lyase [K10563; EC 3.2.2.23, 4.2.99.18]
* GII14_14655: helix-turn-helix domain-containing protein [K13529; EC 3.2.2.21]
* tag (GII14_00040): DNA-3-methyladenine glycosylase I [K01246; EC 3.2.2.20]
* xthA (GII14_13665): exodeoxyribonuclease III [K01142; EC 3.1.11.2]
* GII14_15990: deoxyribonuclease IV [K01151; EC 3.1.21.2]
* polA (GII14_00390): DNA polymerase I [K02335; EC 2.7.7.7]
* recJ (GII14_03965): single-stranded-DNA-specific exonuclease RecJ [K07462; EC 3.1.-.-]
* ligA (GII14_13550): NAD-dependent DNA ligase LigA [K01972; EC 6.5.1.2]
